AGORA2 Lachnospiraceae nov ERR2221183: Galactose metabolism
Organism: Lachnospiraceae nov ERR2221183
5 reactions and 14 genes.
Reactions are grouped by the subsystem they have in other AGORA2 strains.

reaction | equation | compartment | EC | gene rule | PMID
LACZ: b-galactosidase | H2O + Lactose => D-Galactose + D-glucose | cytoplasm | 3.2.1.23 | ERR2221183.contigs.RAST.CDS.210 or ERR2221183.contigs.RAST.CDS.3440 or ERR2221183.contigs.RAST.CDS.54 or ERR2221183.contigs.RAST.CDS.3650 or ERR2221183.contigs.RAST.CDS.1536 or ERR2221183.contigs.RAST.CDS.710 or ERR2221183.contigs.RAST.CDS.3590 or ERR2221183.contigs.RAST.CDS.3594 | -
GALK: Galactokinase | ATP + D-Galactose => ADP + D-galactopyranose 1-phosphate + H+ | cytoplasm | 2.7.1.6 | ERR2221183.contigs.RAST.CDS.5006 | -
GALT: Galactose-1-Phosphate Uridylyltransferase | D-galactopyranose 1-phosphate + H+ + UTP <=> Diphosphate + UDP-D-galactose(2-) | cytoplasm | 2.7.7.10, 2.7.7.64 | ERR2221183.contigs.RAST.CDS.3723 | -
UDPG4E: UDPglucose 4-Epimerase | UDPglucose <=> UDP-D-galactose(2-) | cytoplasm | 5.1.3.2 | ERR2221183.contigs.RAST.CDS.4736 or ERR2221183.contigs.RAST.CDS.4738 or ERR2221183.contigs.RAST.CDS.1568 | -
TGBPA: Tagatose-bisphosphate aldolase | D-Tagatose 1,6-biphosphate <=> Dihydroxyacetone phosphate + Glyceraldehyde 3-phosphate | cytoplasm | 4.1.2.40 | ERR2221183.contigs.RAST.CDS.3658 | -